Alcoholism - Mandrillus leucophaeus (drill)
KEGG pathway mleu05034
Organism: Mandrillus leucophaeus (drill) (Eukaryotes > Animals > Mammals > Primates)
Genes are placed on KEGG's reference pathway by orthology. The organism may not use every step.
Class: Human Diseases > Substance dependence

[Interactions and regulation (reference wiring, genes placed by orthology)]
  Ethanol inhibits GRIN1 group (GRIN1, GRIN2A, GRIN2B, GRIN2C, GRIN2D, GRIN3A, GRIN3B).
  HDAC2 group (HDAC2, HDAC1, HDAC3, HDAC4, HDAC5, HDAC6, HDAC7, HDAC8, HDAC9, HDAC11) binds the complex of 105528241 [H2A] group (105528241 [H2A], 105528803 [H2A], 105529321 [H2A], 105529325 [H2A], 105529334 [H2A], 105529344 [H2A], 105529355 [H2A], 105531308 [H2A], 105531445 [H2A], 105534782 [H2A], 105534784 [H2A], 105541954 [H2A], 105547274 [H2A], 105547444 [H2A], 105547556 [H2A], 105547560 [H2A], 105547582 [H2A], 105547585 [H2A], 105547588 [H2A], 105547591 [H2A], 105547593 [H2A], 105549776 [H2A]) + 105528801 [H2B] group (105528801 [H2B], 105528802 [H2B], 105529316 [H2B], 105529320 [H2B], 105529322 [H2B], 105529324 [H2B], 105529331 [H2B], 105529332 [H2B], 105529336 [H2B], 105529345 [H2B], 105529353 [H2B], 105529354 [H2B], 105534783 [H2B], 105541768 [H2B], 105541769 [H2B], 105547555 [H2B], 105547558 [H2B], 105547581 [H2B], 105547586 [H2B], 105547590 [H2B], 105547594 [H2B], 105549785 [H2B], 105549801 [H2B]).
  HAT1 binds the complex of 105529323 [H4] group (105529323 [H4], 105529337 [H4], 105547273 [H4], 105547557 [H4], 105547629 [H4]) + H3-4 group (H3-4, H3F3B, H3F3A, 105529326 [H3], 105529343 [H3], 105532443 [H3], 105543183 [H3], 105543228 [H3], 105546061 [H3], 105546067 [H3], 105547583 [H3], 105547592 [H3], 105547630 [H3], 105547744 [H3], 105549190 [H3], 105549787 [H3], 105552450 [H3], 105553740 [H3]).
  Dopamine activates DRD2 and DRD1.
  DRD2 activates GNAI3 group (GNAI3, GNAI1, GNAI2, GNAO1, GNB1, GNB2, GNB3, GNB4, GNB5, GNG2, GNG3, GNG12, GNGT1, GNGT2, 105550079 [GNG12]).
  GNAI3 group activates ADCY5.
  ADCY5 activates 3',5'-Cyclic AMP.
  3',5'-Cyclic AMP activates PRKACG/PRKACB/PRKACA.
  PRKACG/PRKACB/PRKACA activates CREB1 group (CREB1, ATF2, ATF4, CREB3L3, CREB3, CREB3L2, CREB3L4, CREB3L1, CREB5, ATF6B) by phosphorylation.
  CREB1 group induces expression of CRH, NPY and BDNF.
  BDNF activates NTRK2.
  DRD1 activates 105548339 [GNAS]/105548340 [GNAS].
  105548339 [GNAS]/105548340 [GNAS] activates ADCY5.
  Ethanol inhibits SLC29A1/SLC29A2/SLC29A3.
  Adenosine activates ADORA2A/ADORA2B.
  ADORA2A/ADORA2B activates 105548339 [GNAS]/105548340 [GNAS].
  SOS1/SOS2 activates HRAS/KRAS/NRAS.
  HRAS/KRAS/NRAS activates ARAF/BRAF/RAF1.
  ARAF/BRAF/RAF1 activates MAP2K1 by phosphorylation.
  MAP2K1 activates MAPK3/MAPK1 by phosphorylation.
  MAPK3/MAPK1 indirectly induces expression of PDYN.
  CALM2 group (CALM2, CALML4, CALM3, CALM1, CALML3, CALML5, CALML6) activates CAMKK1/CAMKK2 and HRAS/KRAS/NRAS.
  MAPK3/MAPK1 indirectly activates CREB1 group.
  CREB1 group induces expression of FOSB.
  CAMKK1/CAMKK2 activates CAMK4.
  CAMK4 activates CREB1 group by phosphorylation.
  PKIA inhibits PRKACG/PRKACB/PRKACA.
  PRKACG/PRKACB/PRKACA activates PPP1R1B and GRIN1 group by phosphorylation.
  PPP1R1B inhibits PPP1CB/PPP1CA/PPP1CC.
  PPP1CB/PPP1CA/PPP1CC inhibits GRIN1 group by dephosphorylation.

[Genes]
  MAOB (105554947): amine oxidase [flavin-containing] B isoform X1 [K00274; EC 1.4.3.4]
  MAOA (105554948): amine oxidase [flavin-containing] A isoform X1 [K00274; EC 1.4.3.4]
  TH (105545321): tyrosine 3-monooxygenase isoform X1 [K00501; EC 1.14.16.2]
  CAMKK1 (105539948): calcium/calmodulin-dependent protein kinase kinase 1 isoform X1 [K00908; EC 2.7.11.17]
  DDC (105555261): aromatic-L-amino-acid decarboxylase isoform X1 [K01593; EC 4.1.1.28, 4.1.1.105]
  CALM2 (105528838): calmodulin isoform X1 [K02183]
  CALML4 (105530955): LOW QUALITY PROTEIN: calmodulin-like protein 4 [K02183]
  CALM3 (105531569): calmodulin isoform X1 [K02183]
  CALM1 (105535291): calmodulin isoform X1 [K02183]
  CALML3 (105535727): calmodulin-like protein 3 [K02183]
  CALML5 (105535728): calmodulin-like protein 5 [K02183]
  CALML6 (105544662): calmodulin-like protein 6 isoform X1 [K02183]
  HRAS (105549333): GTPase HRas isoform X1 [K02833]
  SOS1 (105551898): son of sevenless homolog 1 [K03099]
  SOS2 (105553627): son of sevenless homolog 2 [K03099]
  DRD1 (105546863): D(1A) dopamine receptor [K04144]
  DRD2 (105537428): D(2) dopamine receptor [K04145]
  ADORA2A (105546069): adenosine receptor A2a [K04266]
  ADORA2B (105535993): adenosine receptor A2b [K04267]
  PRKACG (105532068): cAMP-dependent protein kinase catalytic subunit gamma [K04345; EC 2.7.11.11]
  PRKACB (105538055): cAMP-dependent protein kinase catalytic subunit beta isoform X1 [K04345; EC 2.7.11.11]
  PRKACA (105540992): cAMP-dependent protein kinase catalytic subunit alpha isoform X1 [K04345; EC 2.7.11.11]
  105550079: guanine nucleotide-binding protein G(I)/G(S)/G(O) subunit gamma-7-like [K04347]
  GNG12 (105550105): guanine nucleotide-binding protein G(I)/G(S)/G(O) subunit gamma-12 [K04347]
  BDNF (105528120): brain-derived neurotrophic factor isoform X1 [K04355]
  NTRK2 (105541629): BDNF/NT-3 growth factors receptor isoform X1 [K04360; EC 2.7.10.1]
  GRB2 (105538707): growth factor receptor-bound protein 2 isoform X1 [K04364]
  BRAF (105550515): serine/threonine-protein kinase B-raf [K04365; EC 2.7.11.1]
  RAF1 (105542175): RAF proto-oncogene serine/threonine-protein kinase isoform X1 [K04366; EC 2.7.11.1]
  MAP2K1 (105530797): dual specificity mitogen-activated protein kinase kinase 1 [K04368; EC 2.7.12.2]
  MAPK3 (105541405): mitogen-activated protein kinase 3 isoform X1 [K04371; EC 2.7.11.24]
  MAPK1 (105544764): mitogen-activated protein kinase 1 [K04371; EC 2.7.11.24]
  ATF4 (105538852): cyclic AMP-dependent transcription factor ATF-4 isoform X1 [K04374]
  ATF2 (105548041): cyclic AMP-dependent transcription factor ATF-2 isoform X1 [K04450]
  GNAO1 (105533439): guanine nucleotide-binding protein G(o) subunit alpha isoform X1 [K04534]
  GNB1 (105544663): guanine nucleotide-binding protein G(I)/G(S)/G(T) subunit beta-1 isoform X1 [K04536]
  GNB2 (105543670): guanine nucleotide-binding protein G(I)/G(S)/G(T) subunit beta-2 [K04537]
  GNB4 (105539926): guanine nucleotide-binding protein subunit beta-4 [K04538]
  GNB5 (105544043): LOW QUALITY PROTEIN: guanine nucleotide-binding protein subunit beta-5 [K04539]
  GNG3 (105549051): guanine nucleotide-binding protein G(I)/G(S)/G(O) subunit gamma-3 [K04540]
  GNGT1 (105535557): guanine nucleotide-binding protein G(T) subunit gamma-T1 [K04548]
  GNGT2 (105553288): guanine nucleotide-binding protein G(I)/G(S)/G(O) subunit gamma-T2 [K04549]
  GNAI3 (105530947): guanine nucleotide-binding protein G(k) subunit alpha [K04630]
  GNAI1 (105543912): guanine nucleotide-binding protein G(i) subunit alpha-1 [K04630]
  GNAI2 (105548989): guanine nucleotide-binding protein G(i) subunit alpha-2 isoform X1 [K04630]
  105548339: guanine nucleotide-binding protein G(s) subunit alpha isoforms XLas isoform X1 [K04632]
  105548340: neuroendocrine secretory protein 55 [K04632]
  SLC6A3 (105528127): sodium-dependent dopamine transporter [K05036]
  GRIN1 (105543326): glutamate receptor ionotropic, NMDA 1 [K05208]
  GRIN2A (105542605): glutamate receptor ionotropic, NMDA 2A [K05209]
  GRIN2B (105549192): glutamate receptor ionotropic, NMDA 2B [K05210]
  GRIN2C (105555518): glutamate receptor ionotropic, NMDA 2C [K05211]
  GRIN2D (105539212): glutamate receptor ionotropic, NMDA 2D [K05212]
  GRIN3A (105546764): glutamate receptor ionotropic, NMDA 3A [K05213]
  GRIN3B (105532885): glutamate receptor ionotropic, NMDA 3B [K05214]
  NPY (105532401): neuropeptide Y [K05232]
  CRH (105536978): corticotropin-releasing hormone [K05256]
  CAMK4 (105546263): calcium/calmodulin-dependent protein kinase type IV [K05869; EC 2.7.11.17]
  CREB1 (105549382): cyclic AMP-responsive element-binding protein 1 isoform X1 [K05870]
  HDAC2 (105532430): histone deacetylase 2 isoform X1 [K06067; EC 3.5.1.98]
  HDAC1 (105535063): histone deacetylase 1 isoform X1 [K06067; EC 3.5.1.98]
  PPP1CB (105533954): serine/threonine-protein phosphatase PP1-beta catalytic subunit [K06269; EC 3.1.3.16]
  PPP1CA (105544467): serine/threonine-protein phosphatase PP1-alpha catalytic subunit [K06269; EC 3.1.3.16]
  PPP1CC (105552307): serine/threonine-protein phosphatase PP1-gamma catalytic subunit [K06269; EC 3.1.3.16]
  SHC1 (105544828): SHC-transforming protein 1 isoform X1 [K06279]
  CAMKK2 (105527937): calcium/calmodulin-dependent protein kinase kinase 2 isoform X1 [K07359; EC 2.7.11.17]
  GNB3 (105541805): guanine nucleotide-binding protein G(I)/G(S)/G(T) subunit beta-3 isoform X1 [K07825]
  GNG2 (105553607): guanine nucleotide-binding protein G(I)/G(S)/G(O) subunit gamma-2 isoform X1 [K07826]
  KRAS (105550009): GTPase KRas [K07827]
  NRAS (105554356): GTPase NRas isoform X1 [K07828]
  ADCY5 (105533183): adenylate cyclase type 5 [K08045; EC 4.6.1.1]
  SLC18A1 (105539382): chromaffin granule amine transporter isoform X1 [K08155]
  SLC18A2 (105554603): synaptic vesicular amine transporter [K08155]
  ARAF (105541693): serine/threonine-protein kinase A-Raf [K08845; EC 2.7.11.1]
  FOSB (105535856): protein fosB isoform X1 [K09029]
  CREB5 (105533710): cyclic AMP-responsive element-binding protein 5 isoform X1 [K09047]
  CREB3L3 (105530028): LOW QUALITY PROTEIN: cyclic AMP-responsive element-binding protein 3-like protein 3 [K09048]
  CREB3 (105539715): cyclic AMP-responsive element-binding protein 3 [K09048]
  CREB3L2 (105550535): cyclic AMP-responsive element-binding protein 3-like protein 2 [K09048]
  CREB3L4 (105554054): cyclic AMP-responsive element-binding protein 3-like protein 4 [K09048]
  CREB3L1 (105554841): cyclic AMP-responsive element-binding protein 3-like protein 1 [K09048]
  ATF6B (105531497): cyclic AMP-dependent transcription factor ATF-6 beta isoform X1 [K09049]
  105528241: histone H2AX [K11251]
  105528803: histone H2A type 1-H isoform X1 [K11251]
  105529321: histone H2A type 1-D [K11251]
  105529325: histone H2A type 1 [K11251]
  105529334: histone H2A type 1-C [K11251]
  105529344: histone H2A type 1 [K11251]
  105529355: histone H2A type 1-A [K11251]
  105531308: core histone macro-H2A.1 isoform X1 [K11251]
  105531445: histone H2A.Z isoform X1 [K11251]
  105534782: histone H2A type 2-B [K11251]
  105534784: histone H2A type 2-C [K11251]
  105541954: histone H2A.V isoform X1 [K11251]
  105547274: histone H2A.J [K11251]
  105547444: core histone macro-H2A.2 [K11251]
  105547556: histone H2A type 1 [K11251]
  105547560: histone H2A type 1-H [K11251]
  105547582: histone H2A type 1 [K11251]
  105547585: histone H2A type 1 [K11251]
  105547588: histone H2A type 1-H-like [K11251]
  105547591: histone H2A type 1-J [K11251]
  105547593: histone H2A type 1 [K11251]
  105549776: histone H2A type 2-A [K11251]
  105528801: histone H2B type 3-A [K11252]
  105528802: histone H2B type 3-B [K11252]
  105529316: histone H2B type 1 [K11252]
  105529320: histone H2B type 1-F/J/L-like [K11252]
  105529322: histone H2B type 1-like [K11252]
  105529324: histone H2B type 1 [K11252]
  105529331: histone H2B type 1-like [K11252]
  105529332: histone H2B type 1-M-like [K11252]
  105529336: histone H2B type 1 [K11252]
  105529345: histone H2B type 1-B [K11252]
  105529353: histone H2B type 1-A-like [K11252]
  105529354: histone H2B type 1-A [K11252]
  105534783: histone H2B type 2-E isoform X1 [K11252]
  105541768: histone H2B type W-T [K11252]
  105541769: histone H2B type F-M [K11252]
  105547555: histone H2B type 1-J [K11252]
  105547558: histone H2B type 1-K [K11252]
  105547581: histone H2B type 1-O [K11252]
  105547586: histone H2B type 1-N [K11252]
  105547590: histone H2B type 1-M-like [K11252]
  105547594: histone H2B type 1-F/J/L [K11252]
  105549785: histone H2B type 2-F isoform X1 [K11252]
  105549801: histone H2B type 2-E-like [K11252]
  H3-4 (105528805): histone H3.1 [K11253]
  105529326: histone H3.1 [K11253]
  105529343: histone H3.1 [K11253]
  105532443: histone H3.3-like isoform X1 [K11253]
  H3F3B (105540293): histone H3.3 isoform X1 [K11253]
  105543183: histone H3.3 type 2-like [K11253]
  105543228: histone H3.3-like [K11253]
  105546061: histone H3.3-like [K11253]
  105546067: histone H3.3-like [K11253]
  105547583: histone H3.1 [K11253]
  105547592: histone H3.1 [K11253]
  105547630: uncharacterized protein LOC105547630 [K11253]
  105547744: histone H3.3C-like [K11253]
  105549190: histone H3.3 type 2-like [K11253]
  105549787: histone H3 isoform X1 [K11253]
  H3F3A (105552337): histone H3.3 isoform X1 [K11253]
  105552450: histone H3.3C-like [K11253]
  105553740: histone H3.3-like [K11253]
  105529323: histone H4 [K11254]
  105529337: histone H4 [K11254]
  105547273: histone H4 [K11254]
  105547557: histone H4 [K11254]
  105547629: histone H4-like [K11254]
  HAT1 (105548069): histone acetyltransferase type B catalytic subunit [K11303; EC 2.3.1.48]
  HDAC3 (105534882): histone deacetylase 3 [K11404; EC 3.5.1.98]
  HDAC8 (105552525): histone deacetylase 8 isoform X1 [K11405; EC 3.5.1.98]
  HDAC4 (105539848): histone deacetylase 4 [K11406; EC 3.5.1.98]
  HDAC5 (105543794): histone deacetylase 5 isoform X1 [K11406; EC 3.5.1.98]
  HDAC6 (105547721): histone deacetylase 6 isoform X1 [K11407; EC 3.5.1.98]
  HDAC7 (105544950): histone deacetylase 7 [K11408; EC 3.5.1.98]
  HDAC9 (105534959): histone deacetylase 9 isoform X1 [K11409; EC 3.5.1.98]
  HDAC11 (105542185): histone deacetylase 11 isoform X1 [K11418; EC 3.5.1.98]
  SLC29A1 (105544358): solute carrier family 29 (equilibrative nucleoside transporter), member 1/2/3 [K15014]
  SLC29A2 (105544430): solute carrier family 29 (equilibrative nucleoside transporter), member 1/2/3 [K15014]
  SLC29A3 (105547464): solute carrier family 29 (equilibrative nucleoside transporter), member 1/2/3 [K15014]
  PPP1R1B (105553069): protein phosphatase 1 regulatory subunit 1B isoform X1 [K15494]
  PDYN (105535351): proenkephalin-B isoform X1 [K15840]
  PKIA (105535026): cAMP-dependent protein kinase inhibitor alpha [K15985]
  SHC2 (105548833): SHC-transforming protein 2 [K17447]
  SHC3 (105535962): SHC-transforming protein 3 [K17448]
  SHC4 (105529990): SHC-transforming protein 4 [K17449]
